Organism: Mucispirillum schaedleri ASF457, genome GCF_000487995.2 (Deferribacterota); 3 of 15 orthologous groups of one pathway present.

- NuoG, NADH dehydrogenase/NADH:ubiquinone oxidoreductase 75 kD subunit (chain G) (COG1034; EC 7.1.1.2): N508_RS05085 (WP_023275323.1, 713 aa)
  a ubiquinone + NADH + 5 H(+)(in) = a ubiquinol + NAD(+) + 4 H(+)(out)
- NuoI, Formate hydrogenlyase subunit 6/NADH:ubiquinone oxidoreductase 23 kD subunit (chain I) (COG1143; EC 7.1.1.2): N508_RS00540 (WP_023276698.1, 257 aa), N508_RS03065 (WP_023274932.1, 207 aa)
  a ubiquinone + NADH + 5 H(+)(in) = a ubiquinol + NAD(+) + 4 H(+)(out)
- NuoF, NADH:ubiquinone oxidoreductase, NADH-binding 51 kD subunit (chain F) (COG1894; EC 7.1.1.2): N508_RS05090 (WP_023275324.1, 645 aa)
  a ubiquinone + NADH + 5 H(+)(in) = a ubiquinol + NAD(+) + 4 H(+)(out)
Not found in this genome: NuoB (COG0377), NuoD (COG0649), NuoK (COG0713), NuoA (COG0838), NuoJ (COG0839), NuoC (COG0852), NuoH (COG1005), NuoN (COG1007), NuoM (COG1008), NuoL (COG1009), NuoE (COG1905), NDUFA12 (COG3761)

Pathway or system: NADH dehydrogenase.
